# Osbp
Organism: Mus musculus (translated from human by orthology)
Identifier: Q3B7Z2
Protein name: Oxysterol-binding protein 1

Regulation collected from pathway and interaction resources:
1. Prkd1 (Serine/threonine-protein kinase D1) inhibits Osbp [HPRD, PhosphoSite, REACH, RLIMS-P, SIGNOR, Sparser, iPTMnet, phosphoELM; PMID 20444975, 21152398, 21285358, 22875984, 23830809]
2. Ar (Androgen receptor) regulates transcription of Osbp [HTRIdb; PMID 20610535]
3. Phosphorylation at Ser238 by Prkd1 [HPRD, PhosphoSite, REACH, RLIMS-P, SIGNOR, Sparser, phosphoELM; PMID 20444975, 21152398, 21285358, 23830809]
4. Binding partners, no direction known: Fkbp6 [HINT, IntAct, Lit-BM-17; PMID 33961781, 25036637, 26186194]; Vapa [ELM, HINT, HPRD, IntAct, Lit-BM-17; PMID 12727870, 15212954, 20178991, 12023275, 25681634, 26496610, 29997244, 33961781, 35271311, 32814053]; Vapb [BioGRID, HINT; PMID 39119292, 33961781, 35271311]